DUMP biosynthesis in Helicobacter winghamensis

Class: Pyrimidine metabolism. Proteins placed by automatic annotation (unreviewed entries).

Sub-pathway: dUMP from dCTP (dUTP route)
Step 1 of 2: dCTP deaminase (EC 3.5.4.13). Genes: dcd (BCM31_03895, A0A2N3PII2)
  dCTP + H2O + H(+) = dUTP + NH4(+) [RHEA:22680]
Step 2 of 2: dUTP diphosphatase (EC 3.6.1.23). Genes: dut (BCM31_02560, A0A2N3PIV2)
  dUTP + H2O = dUMP + diphosphate + H(+) [RHEA:10248]
